A KEGG organism pathway
Organism: Dermatophagoides pteronyssinus (European house dust mite) (Eukaryotes > Animals > other Arthropods > Chelicerates)
Derived from the reference map by orthology, which does not show that the pathway is active here.

[Reaction sequence 1]
1) Tetrahydrofolate <=> 5,10-Methylenetetrahydrofolate. 5,10-Methylenetetrahydrofolate + Glycine + H2O <=> Tetrahydrofolate + L-Serine (R00945, EC 2.1.2.1). Catalysed by glycine hydroxymethyltransferase: 113788303, Shmt (113796412).
2) 5,10-Methylenetetrahydrofolate <=> 5,10-Methenyltetrahydrofolate. 5,10-Methylenetetrahydrofolate + NADP+ <=> 5,10-Methenyltetrahydrofolate + NADPH (R01220, EC 1.5.1.5). Catalysed by methylenetetrahydrofolate dehydrogenase (NADP+) / methenyltetrahydrofolate cyclohydrolase / formyltetrahydrofolate synthetase: 113795631.
3) 5,10-Methenyltetrahydrofolate <=> 10-Formyltetrahydrofolate. 5,10-Methenyltetrahydrofolate + H2O <=> 10-Formyltetrahydrofolate + H+ (R01655, EC 3.5.4.9). Catalysed by methylenetetrahydrofolate dehydrogenase (NADP+) / methenyltetrahydrofolate cyclohydrolase / formyltetrahydrofolate synthetase: 113795631.
4) 10-Formyltetrahydrofolate <=> Tetrahydrofolate. Tetrahydrofolate + Formate + ATP <=> ADP + Orthophosphate + 10-Formyltetrahydrofolate (R00943, EC 6.3.4.3). Catalysed by methylenetetrahydrofolate dehydrogenase (NADP+) / methenyltetrahydrofolate cyclohydrolase / formyltetrahydrofolate synthetase: 113795631.

[Reaction sequence 2]
1) L-Methionine => S-Adenosyl-L-methionine. Orthophosphate + Diphosphate + S-Adenosyl-L-methionine <=> ATP + L-Methionine + H2O (R00177, EC 2.5.1.6). Catalysed by S-adenosylmethionine synthetase: 113790408, 113795352, 113796109, 113798138.
2) S-Adenosyl-L-methionine => S-Adenosyl-L-homocysteine. S-Adenosyl-L-methionine + DNA cytosine <=> S-Adenosyl-L-homocysteine + 5-Methylcytosine in DNA (R04858, EC 2.1.1.37). Catalysed by DNA (cytosine-5)-methyltransferase 1: 113794262.
3) S-Adenosyl-L-homocysteine => L-Homocysteine. S-Adenosyl-L-homocysteine + H2O <=> Adenosine + L-Homocysteine (R00192, EC 3.13.2.1). Catalysed by adenosylhomocysteinase: Ahcy (113789311), 113789581, 113799880.
4) L-Serine + L-Homocysteine => L-Cystathionine. L-Serine + L-Homocysteine <=> L-Cystathionine + H2O (R01290, EC 4.2.1.22). Catalysed by cystathionine beta-synthase: Cbs (113798792).

[Further reactions]
  L-Cystathionine => L-Cysteine. L-Cystathionine + H2O <=> L-Cysteine + Ammonia + 2-Oxobutanoate (R01001, EC 4.4.1.1). Catalysed by cystathionine gamma-lyase: Cth (113792039).
  Betaine aldehyde => Betaine. Betaine aldehyde + NAD+ + H2O <=> Betaine + NADH + 2 H+ (R02565, EC 1.2.1.8). Catalysed by aldehyde dehydrogenase family 7 member A1: Aldh7A1 (113798509).
  Betaine aldehyde => Betaine. Betaine aldehyde + NADP+ + H2O <=> Betaine + NADPH + 2 H+ (R02566, EC 1.2.1.8). Catalysed by aldehyde dehydrogenase family 7 member A1: Aldh7A1.
  5-Methyltetrahydrofolate <=> Tetrahydrofolate. 5-Methyltetrahydrofolate + L-Homocysteine <=> Tetrahydrofolate + L-Methionine (R00946, EC 2.1.1.13). Catalysed by 5-methyltetrahydrofolate--homocysteine methyltransferase: 113789828.
  Tetrahydrofolate <=> 5,10-Methylenetetrahydrofolate. [Protein]-S8-aminomethyldihydrolipoyllysine + Tetrahydrofolate <=> Dihydrolipoylprotein + 5,10-Methylenetetrahydrofolate + Ammonia (R04125, EC 2.1.2.10). Catalysed by glycine cleavage system T protein (aminomethyltransferase): 113797404.
  5,10-Methylenetetrahydrofolate => 5-Methyltetrahydrofolate. 5-Methyltetrahydrofolate + NADP+ <=> 5,10-Methylenetetrahydrofolate + NADPH + H+ (R01224, EC 1.5.1.53). Catalysed by methylenetetrahydrofolate reductase (NADPH): 113790060, 113794623.
  5,10-Methylenetetrahydrofolate <=> Dihydrofolate. dUMP + 5,10-Methylenetetrahydrofolate <=> Dihydrofolate + dTMP (R02101, EC 2.1.1.45). Catalysed by thymidylate synthase: Ts (113790395); dihydrofolate reductase / thymidylate synthase: 113798991.
  Dihydrofolate <=> Tetrahydrofolate. Tetrahydrofolate + NAD+ <=> Dihydrofolate + NADH + H+ (R00936, EC 1.5.1.3). Catalysed by dihydrofolate reductase: Dhfr (113798353); dihydrofolate reductase / thymidylate synthase: 113798991.
  Dihydrofolate <=> Tetrahydrofolate. Tetrahydrofolate + NADP+ <=> Dihydrofolate + NADPH + H+ (R00939, EC 1.5.1.3). Catalysed by dihydrofolate reductase: Dhfr; dihydrofolate reductase / thymidylate synthase: 113798991.
  5,10-Methenyltetrahydrofolate => Folinic acid. Folinic acid <=> 5,10-Methenyltetrahydrofolate + H2O (R02300, EC 2.1.2.10). Catalysed by glycine cleavage system T protein (aminomethyltransferase): 113797404.
  Folinic acid => 5,10-Methenyltetrahydrofolate. ATP + Folinic acid + H+ <=> ADP + Orthophosphate + 5,10-Methenyltetrahydrofolate (R02301, EC 6.3.3.2). Catalysed by 5-formyltetrahydrofolate cyclo-ligase: Mthfs (113794601).
  5,10-Methenyltetrahydrofolate <=> 5-Formiminotetrahydrofolate. 5-Formiminotetrahydrofolate + H+ <=> 5,10-Methenyltetrahydrofolate + Ammonia (R02302, EC 4.3.1.4). Catalysed by glutamate formiminotransferase / formiminotetrahydrofolate cyclodeaminase: 113792107.
  5-Formiminotetrahydrofolate <=> Tetrahydrofolate. 5-Formiminotetrahydrofolate + L-Glutamate <=> Tetrahydrofolate + N-Formimino-L-glutamate (R02287, EC 2.1.2.5). Catalysed by glutamate formiminotransferase / formiminotetrahydrofolate cyclodeaminase: 113792107.
  5,10-Methenyltetrahydrofolate => Tetrahydrofolate. 5'-Phosphoribosylglycinamide + 5,10-Methenyltetrahydrofolate + H2O <=> 5'-Phosphoribosyl-N-formylglycinamide + Tetrahydrofolate (R04326, EC 2.1.2.2). Catalysed by phosphoribosylamine--glycine ligase / phosphoribosylglycinamide formyltransferase / phosphoribosylformylglycinamidine cyclo-ligase: Gart (113797879).
  Folinic acid => Tetrahydrofolate. Folinic acid + L-Glutamate <=> Tetrahydrofolate + N-Formyl-L-glutamate (R03189, EC 2.1.2.5). Catalysed by glutamate formiminotransferase / formiminotetrahydrofolate cyclodeaminase: 113792107.
  10-Formyltetrahydrofolate => Tetrahydrofolate. 10-Formyltetrahydrofolate + NADP+ + H2O <=> Tetrahydrofolate + CO2 + NADPH + H+ (R00941, EC 1.5.1.6). Catalysed by formyltetrahydrofolate dehydrogenase: 113789477.
  10-Formyltetrahydrofolate <=> Tetrahydrofolate. 10-Formyltetrahydrofolate + 5'-Phosphoribosylglycinamide <=> Tetrahydrofolate + 5'-Phosphoribosyl-N-formylglycinamide (R04325, EC 2.1.2.2). Catalysed by phosphoribosylamine--glycine ligase / phosphoribosylglycinamide formyltransferase / phosphoribosylformylglycinamidine cyclo-ligase: Gart.
  10-Formyltetrahydrofolate <=> Tetrahydrofolate. 10-Formyltetrahydrofolate + 1-(5'-Phosphoribosyl)-5-amino-4-imidazolecarboxamide <=> Tetrahydrofolate + 1-(5'-Phosphoribosyl)-5-formamido-4-imidazolecarboxamide (R04560, EC 2.1.2.3). Catalysed by phosphoribosylaminoimidazolecarboxamide formyltransferase / IMP cyclohydrolase: 113799496.
  Folate => Tetrahydrofolate. Tetrahydrofolate + 2 NAD+ <=> Folate + 2 NADH + 2 H+ (R00937, EC 1.5.1.3). Catalysed by dihydrofolate reductase: Dhfr; dihydrofolate reductase / thymidylate synthase: 113798991.
  Folate => Tetrahydrofolate. Tetrahydrofolate + 2 NADP+ <=> Folate + 2 NADPH + 2 H+ (R00940, EC 1.5.1.3). Catalysed by dihydrofolate reductase: Dhfr; dihydrofolate reductase / thymidylate synthase: 113798991.
  Folate <=> Dihydrofolate. Dihydrofolate + NAD+ <=> Folate + NADH + H+ (R02235, EC 1.5.1.3). Catalysed by dihydrofolate reductase: Dhfr; dihydrofolate reductase / thymidylate synthase: 113798991.
  Folate <=> Dihydrofolate. Dihydrofolate + NADP+ <=> Folate + NADPH + H+ (R02236, EC 1.5.1.3). Catalysed by dihydrofolate reductase: Dhfr; dihydrofolate reductase / thymidylate synthase: 113798991.

[Other genes on the map]
  113789946: glycine dehydrogenase (decarboxylating), mitochondrial-like [K00281; EC 1.4.4.2]
  113797935: dihydrolipoyl dehydrogenase, mitochondrial-like [K00382; EC 1.8.1.4]
  ppl (113790410): glycine cleavage system H protein, mitochondrial-like [K02437]

Name of this pathway: One carbon pool by folate - Dermatophagoides pteronyssinus (European house dust mite)
KEGG pathway dpte00670
Class: Metabolism > Metabolism of cofactors and vitamins

[Modules complete in this genome]
  Methionine degradation (M00035)
  C1-unit interconversion, eukaryotes (M00141)
  Cysteine biosynthesis, homocysteine + serine => cysteine (M00338)
  Glycine cleavage system (M00621)
